Spon2
Organism: Rattus norvegicus
Protein name: Spondin-2

Receptors in cell-cell communication lists:
- Itga4: listed by ConnectomeDB2025; inferred from the human pair; PMID 16105980, 16917498, 29440144
- Itga5: listed by ConnectomeDB2025; inferred from the human pair; PMID 16917498, 29440144
- Itgam: listed by ConnectomeDB2025; inferred from the human pair; PMID 16105980, 30869196
- Itgb1 (Integrin beta-1): listed by ConnectomeDB2025; inferred from the human pair; PMID 16917498, 29440144
- Itgb2: listed by ConnectomeDB2025; inferred from the human pair; PMID 16105980